Organism: Kalanchoe fedtschenkoi. Proteins placed by automatic annotation (unreviewed entries).

Other members. Genes: Kaladp0011s1167.v1.1 (A0A7N0SX58), Kaladp0022s0194.v1.1 (A0A7N0T4Z2), Kaladp0098s0145.v1.1 (A0A7N0V2F3), Kaladp0422s0002.v1.1 (A0A7N0VBI2), Kaladp0422s0004.v1.1 (A0A7N0VBI8), Kaladp0747s0007.v1.1 (A0A7N0VFE5), Kaladp0747s0009.v1.1 (A0A7N0VG94), Kaladp0747s0006.v1.1 (A0A7N0VHF5), Kaladp0043s0265.v1.1 (A0A7N0ZWW6), Kaladp0088s0078.v1.1 (A0A7N1A5B7), Kaladp0422s0001.v1.1 (A0A7N1A5Z3), Kaladp0867s0028.v1.1 (A0A7N1A9D3)

Pathway: oxylipin biosynthesis (lipid metabolism) in Kalanchoe fedtschenkoi.
